MapMan bin: Solute transport > carrier-mediated transport > MFS superfamily > DHA-1 family > metal chelator transporter (TCR)
Species: Saccharum spontaneum
Database: MapMan bin assignment (PLAZA 5.0)
Identifier: 24.2.2.2.2
Parent bin: Solute transport > carrier-mediated transport > MFS superfamily > DHA-1 family

Genes assigned to this bin (18):
- Sspon.01G0013830-1A
- Sspon.01G0013830-2D
- Sspon.01G0041000-1B
- Sspon.01G0041000-1T
- Sspon.01G0041000-2D
- Sspon.01G0041010-1B
- Sspon.04G0006620-1A
- Sspon.04G0006620-2C
- Sspon.04G0006620-3D
- Sspon.05G0019490-1P
- Sspon.05G0019490-1T
- Sspon.05G0019490-2B
- Sspon.05G0019490-2P
- Sspon.05G0019490-3C
- Sspon.05G0019490-3P
- Sspon.05G0019490-4P
- Sspon.07G0018420-1A
- Sspon.07G0018430-1A
